One subsystem of EMBL GEMs Fimbriiglobus ruber SP5, a genome-scale metabolic model of Fimbriiglobus ruber SP5: 53 reactions and 26 genes.
The model file names no subsystems; reactions are grouped by the subsystem or pathway that their identifiers have in BiGG, VMH, KEGG or MetaCyc, so a group may be only a fragment of its pathway.

reaction | equation | compartment | EC | gene rule | PMID
3-deoxy -D-manno-octulosonic -acid 8-phosphate synthase | D-Arabinose 5-phosphate + H2O + Phosphoenolpyruvate => 3-Deoxy-D-manno-octulosonate 8-phosphate + Phosphate | cytosol | 2.5.1.55 | WP_088252226.1 | -
3-deoxy-manno-octulosonate-8-phosphatase | H2O + 3-Deoxy-D-manno-octulosonate 8-phosphate => 3-Deoxy-D-manno-2-octulosonate + Phosphate | cytosol | 3.1.3.45 | WP_088254711.1 | -
3-deoxy-manno-octulosonate cytidylyltransferase | CTP + 3-Deoxy-D-manno-2-octulosonate => CMP-3-deoxy-D-manno-octulosonate + Diphosphate | cytosol | 2.7.7.38 | WP_088260826.1 | -
3-deoxy-D-manno-octulosonic acid transferase | CMP-3-deoxy-D-manno-octulosonate + 2,3,2'3'-Tetrakis(beta-hydroxymyristoyl)-D-glucosaminyl-1,6-beta-D-glucosamine 1,4'-bisphosphate => CMP + H+ + KDO-lipid IV(A) | cytosol | 2.4.99.12 | WP_088252019.1 | -
3-deoxy-D-manno-octulosonic acid transferase | CMP-3-deoxy-D-manno-octulosonate + KDO-lipid IV(A) => CMP + H+ + KDO(2)-lipid IV(A) | cytosol | 2.4.99.13 | WP_088252019.1 | -
Endotoxin Synthesis (lauroyl transferase) | Dodecanoyl-ACP (n-C12:0ACP) + KDO(2)-lipid IV(A) => Acyl carrier protein + KDO(2)-lipid IV(A) with laurate | cytosol | 2.3.1.241 | WP_088256544.1 | -
UDP-N-acetylglucosamine acyltransferase | (R)-3-Hydroxytetradecanoyl-[acyl-carrier protein] + UDP-N-acetyl-D-glucosamine <=> Acyl carrier protein + UDP-3-O-(3-hydroxytetradecanoyl)-N-acetylglucosamine | cytosol | 2.3.1.129 | WP_088258308.1 or (WP_088252886.1 and WP_088258308.1) | -
UDP-2-N-acetylglucose-2,3-diamine acyltransferase | (R)-3-Hydroxytetradecanoyl-[acyl-carrier protein] + UDP-2-N-acetylglucose-2,3-diamine <=> Acyl carrier protein + H+ + UDP-3-N-(3-hydroxytetradecanoyl)-2-N-acetylglucosediamine | cytosol | - | WP_088258308.1 | -
UDP-3-N-2-N-acetylglucosediamine deacetylase | H2O + UDP-3-N-(3-hydroxytetradecanoyl)-2-N-acetylglucosediamine => Acetate + UDP-3-N-(3-hydroxytetradecanoyl)-glucose-2,3-diamine | cytosol | - | - | -
UDP-3-N-(3-hydroxymyristoyl)glucosediamine 2-N-acyltransferase | (R)-3-Hydroxytetradecanoyl-[acyl-carrier protein] + UDP-3-N-(3-hydroxytetradecanoyl)-glucose-2,3-diamine => Acyl carrier protein + H+ + UDP-2,3-bis(3-hydroxytetradecanoyl)glucosediamine | cytosol | - | WP_088252367.1 | -
Lipid A disaccaride synthase (glucosediaminyl) | 2,3-Bis(3-hydroxytetradecanoyl)-beta-D-glucosediamine 1-phosphate + UDP-2,3-bis(3-hydroxytetradecanoyl)glucosediamine => H+ + UDP + Lipid A Disaccharide (glucosediaminyl) | cytosol | - | WP_088254658.1 | -
Tetraacyldisaccharide 4'kinase (glucosediaminyl) | ATP + Lipid A Disaccharide (glucosediaminyl) => ADP + H+ + 2,3,2'3'-Tetrakis(beta-hydroxymyristoyl)-D-glucosaminyl-1,6-beta-D-glucosediaminyl 1,4'-bisphosphate | cytosol | - | WP_088254823.1 | -
3-deoxy-D-manno-octulosonic acid transferase (glucosediaminyl) | CMP-3-deoxy-D-manno-octulosonate + 2,3,2'3'-Tetrakis(beta-hydroxymyristoyl)-D-glucosaminyl-1,6-beta-D-glucosediaminyl 1,4'-bisphosphate => CMP + H+ + KDO-lipid IV(A) (glucosediaminyl) | cytosol | - | WP_088252019.1 | -
3-deoxy-D-manno-octulosonic acid transferase (glucosediaminyl) | CMP-3-deoxy-D-manno-octulosonate + KDO-lipid IV(A) (glucosediaminyl) => CMP + H+ + KDO(2)-lipid IV(A) (glucosediaminyl) | cytosol | - | WP_088252019.1 | -
Endotoxin Synthesis (lauroyl transferase) (glucosediaminyl) | Dodecanoyl-ACP (n-C12:0ACP) + KDO(2)-lipid IV(A) (glucosediaminyl) => Acyl carrier protein + KDO(2)-lipid IV(A) with laurate (glucosediaminyl) | cytosol | - | WP_088256544.1 | -
Endotoxin Synthesis (myristoyl transferase) (glucosediaminyl) | Myristoyl-ACP (n-C14:0ACP) + KDO(2)-lipid IV(A) with laurate (glucosediaminyl) => Acyl carrier protein + KDO(2)-lipid (A) (glucosediaminyl) | cytosol | - | - | -
Heptosyltransferase I (LPS core synthesis) (glucosediaminyl) | ADP-L-glycero-D-manno-heptose + KDO(2)-lipid (A) (glucosediaminyl) => ADP + H+ + Heptosyl-kdo2-lipidA (glucosediaminyl) | cytosol | - | WP_088254399.1 | -
Heptosyltransferase II (LPS core synthesis) (glucosediaminyl) | ADP-L-glycero-D-manno-heptose + Heptosyl-kdo2-lipidA (glucosediaminyl) => ADP + H+ + Heptosyl-heptosyl-kdo2-lipidA (glucosediaminyl) | cytosol | - | WP_088253998.1 | -
Glucosyltransferase (LPS core synthesis) (glucosediamine) (glucosyl-(1->4Hep1)-heptosyl-(1->3)-heptosyl-(1->5)-kdo2-lipidA) | UDPglucose + Heptosyl-heptosyl-kdo2-lipidA (glucosediaminyl) => H+ + UDP + Glucosyl-heptosyl-heptosyl-kdo2-lipidA (glucosediamine) | cytosol | - | - | -
Heptosyltransferase (LPS core synthesis) (glucosediamine) (heptosyl-(1->3Hep2)-glucosyl-(1->4Hep1)-heptosyl-(1->3)-heptosyl-(1->5)-kdo2-lipidA) | ADP-L-glycero-D-manno-heptose + Glucosyl-heptosyl-heptosyl-kdo2-lipidA (glucosediamine) => ADP + H+ + Heptosyl-glucosyl-heptosyl-heptosyl-kdo2-lipidA (glucosediamine) | cytosol | - | - | -
Geobacter metallireucens modelified lipid A transport via ABC system (periplasm) | ATP [cytosol] + H2O [cytosol] + Heptosyl-glucosyl-heptosyl-heptosyl-kdo2-lipidA (glucosediamine) [cytosol] => ADP [cytosol] + H+ [cytosol] + Phosphate [cytosol] + Heptosyl-glucosyl-heptosyl-heptosyl-kdo2-lipidA (glucosediamine) [periplasm] | several | - | WP_088260272.1 | -
4-amino-4-deoxy-L-arabinotransferase (LPS lipid A modification, periplasmic face of membrane)) | Undecaprenyl phosphate-4-amino-4-deoxy-L-arabinose + Heptosyl-glucosyl-heptosyl-heptosyl-kdo2-lipidA (glucosediamine) => Undecaprenyl phosphate + 4-Amino-4-deoxy-L-arabinose modified core oligosaccharide lipid A (G. metallireducens, variant 2) | periplasm | - | WP_088254623.1 | -
G. metallireducens core lipid A transport via ABC system (periplasm to extracellular) | ATP [cytosol] + H2O [cytosol] + 4-Amino-4-deoxy-L-arabinose modified core oligosaccharide lipid A (G. metallireducens, variant 2) [periplasm] => ADP [cytosol] + H+ [cytosol] + Phosphate [cytosol] + 4-Amino-4-deoxy-L-arabinose modified core oligosaccharide lipid A (G. metallireducens, variant 2) [extracellular space] | several | - | - | -
Undecaprenyl phosphate transport (cytoplasm to periplasm) | Undecaprenyl phosphate [periplasm] => Undecaprenyl phosphate [cytosol] | several | - | - | -
Undecaprenyl phosphate-L-Ara4FN transferase | Undecaprenyl phosphate + Uridine 5''-diphospho-{beta}-4-deoxy-4-formamido-L-arabinose => Undecaprenyl phosphate-4-amino-4-formyl-L-arabinose + UDP | cytosol | - | WP_088257586.1 or WP_088259605.1 | -
Undecaprenyl phosphate-L-Ara4FN formylase | H2O + Undecaprenyl phosphate-4-amino-4-formyl-L-arabinose => Formate + Undecaprenyl phosphate-4-amino-4-deoxy-L-arabinose | cytosol | - | WP_088252483.1 | -
Transport (cytoplasm to periplasm) | Undecaprenyl phosphate-4-amino-4-deoxy-L-arabinose [cytosol] => Undecaprenyl phosphate-4-amino-4-deoxy-L-arabinose [periplasm] | several | - | - | -
4-amino-4-deoxy-L-arabinotransferase (LPS lipid A modification, periplasmic face of membrane)) | Undecaprenyl phosphate-4-amino-4-deoxy-L-arabinose + Heptosyl-glucosyl-heptosyl-heptosyl-kdo2-lipidA => Undecaprenyl phosphate + 4-Amino-4-deoxy-L-arabinose modified core oligosaccharide lipid A (G. metallireducens, variant 1) | periplasm | - | WP_088254623.1 | -
G. metallireducens core lipid A transport via ABC system (periplasm to extracellular) | ATP [cytosol] + H2O [cytosol] + 4-Amino-4-deoxy-L-arabinose modified core oligosaccharide lipid A (G. metallireducens, variant 1) [periplasm] => ADP [cytosol] + H+ [cytosol] + Phosphate [cytosol] + 4-Amino-4-deoxy-L-arabinose modified core oligosaccharide lipid A (G. metallireducens, variant 1) [extracellular space] | several | - | - | -
UDP-N-2,N-3-di-(3-hydroxyacyl)glucosediamine pyrophosphatase | H2O + UDP-2,3-bis(3-hydroxytetradecanoyl)glucosediamine => 2 H+ + UMP + 2,3-Bis(3-hydroxytetradecanoyl)-beta-D-glucosediamine 1-phosphate | cytosol | - | - | -
UDP-3-O-acetylglucosamine deacetylase | H2O + UDP-3-O-(3-hydroxytetradecanoyl)-N-acetylglucosamine => Acetate + UDP-3-O-(3-hydroxytetradecanoyl)-D-glucosamine | cytosol | 3.5.1.108 | WP_088254269.1 | -
UDP-3-O-(3-hydroxymyristoyl)glucosamine acyltransferase | (R)-3-Hydroxytetradecanoyl-[acyl-carrier protein] + UDP-3-O-(3-hydroxytetradecanoyl)-D-glucosamine => Acyl carrier protein + H+ + UDP-2,3-bis(3-hydroxytetradecanoyl)glucosamine | cytosol | 2.3.1.191 | WP_088252367.1 | -
Lipid A disaccaride synthase | 2,3-Bis(3-hydroxytetradecanoyl)-beta-D-glucosaminyl 1-phosphate + UDP-2,3-bis(3-hydroxytetradecanoyl)glucosamine => H+ + Lipid A Disaccharide + UDP | cytosol | 2.4.1.182 | WP_088254658.1 | -
Tetraacyldisaccharide 4'kinase | ATP + Lipid A Disaccharide => ADP + H+ + 2,3,2'3'-Tetrakis(beta-hydroxymyristoyl)-D-glucosaminyl-1,6-beta-D-glucosamine 1,4'-bisphosphate | cytosol | 2.7.1.130 | WP_088254823.1 | -
UDP-sugar hydrolase | H2O + UDP-2,3-bis(3-hydroxytetradecanoyl)glucosamine => 2 H+ + 2,3-Bis(3-hydroxytetradecanoyl)-beta-D-glucosaminyl 1-phosphate + UMP | cytosol | 3.6.1.54 | - | -
Endotoxin Synthesis (myristoyl transferase) | KDO(2)-lipid IV(A) with laurate + Myristoyl-ACP (n-C14:0ACP) => Acyl carrier protein + KDO(2)-lipid (A) | cytosol | 2.3.1.243 | - | -
Heptosyltransferase I (LPS core synthesis) | ADP-L-glycero-D-manno-heptose + KDO(2)-lipid (A) => ADP + H+ + Heptosyl-kdo2-lipidA | cytosol | 2.4 | WP_088254399.1 | -
Heptosyltransferase II (LPS core synthesis) | ADP-L-glycero-D-manno-heptose + Heptosyl-kdo2-lipidA => ADP + H+ + Heptosyl-heptosyl-kdo2-lipidA | cytosol | 2 | WP_088253998.1 | -
Glucosyltransferase (LPS core synthesis) (glucosyl-(1->4Hep1)-heptosyl-(1->3)-heptosyl-(1->5)-kdo2-lipidA) | Heptosyl-heptosyl-kdo2-lipidA + UDPglucose => H+ + UDP + Glucosyl-heptosyl-heptosyl-kdo2-lipidA | cytosol | - | - | -
Heptosyltransferase (LPS core synthesis) (heptosyl-(1->3Hep2)-glucosyl-(1->4Hep1)-heptosyl-(1->3)-heptosyl-(1->5)-kdo2-lipidA) | ADP-L-glycero-D-manno-heptose + Glucosyl-heptosyl-heptosyl-kdo2-lipidA => ADP + H+ + Heptosyl-glucosyl-heptosyl-heptosyl-kdo2-lipidA | cytosol | - | - | -
Geobacter metallireucens modelified lipid A transport via ABC system (periplasm) | ATP [cytosol] + H2O [cytosol] + Heptosyl-glucosyl-heptosyl-heptosyl-kdo2-lipidA [cytosol] => ADP [cytosol] + H+ [cytosol] + Phosphate [cytosol] + Heptosyl-glucosyl-heptosyl-heptosyl-kdo2-lipidA [periplasm] | several | - | WP_088260272.1 | -
Lipid A transport via ABC system (periplasm) | ATP [cytosol] + H2O [cytosol] + KDO(2)-lipid (A) [cytosol] => ADP [cytosol] + H+ [cytosol] + Phosphate [cytosol] + KDO(2)-lipid (A) [periplasm] | several | - | WP_088256490.1 or WP_088260272.1 | -
Lipid A transport via vector (periplasm to extracellular) | KDO(2)-lipid (A) [periplasm] => KDO(2)-lipid (A) [extracellular space] | several | - | - | -
Sedoheptulose 7-phosphate isomerase | Sedoheptulose 7-phosphate => D-Glycero-D-manno-heptose 7-phosphate | cytosol | 5.3.1.28 | WP_088254529.1 | -
D-glycero-D-manno-heptose 7-phosphate kinase | ATP + D-Glycero-D-manno-heptose 7-phosphate => ADP + D-Glycero-D-manno-heptose 1,7-bisphosphate + H+ | cytosol | - | WP_088258957.1 | -
D-glycero-D-manno-heptose 1,7-bisphosphate phosphatase | D-Glycero-D-manno-heptose 1,7-bisphosphate + H2O => D-Glycero-D-manno-heptose 1-phosphate + Phosphate | cytosol | - | WP_088255804.1 | -
D-glycero-D-manno-hepose 1-phosphate adenyltransferase | ATP + D-Glycero-D-manno-heptose 1-phosphate + H+ => ADP-D-glycero-D-manno-heptose + Diphosphate | cytosol | 2.7.7.70 | WP_088258957.1 | -
ADP-D-glycero-D-manno-heptose epimerase | ADP-D-glycero-D-manno-heptose => ADP-L-glycero-D-manno-heptose | cytosol | 5.1.3.20 | WP_088259120.1 | -
UDP-N-acetylglucosamine 3-dehydrogenase, NAD-dependent | Nicotinamide adenine dinucleotide + UDP-N-acetyl-D-glucosamine <=> H+ + Nicotinamide adenine dinucleotide - reduced + UDP-2-acetamido-2-deoxy-alpha-D-ribo-hexopyranos-3-ulose | cytosol | - | WP_088254268.1 | -
UDP-2-acetamido-2-deoxy-alpha-D-ribo-hexopyranos-3-ulose 3-aminotransferase | L-Glutamate + UDP-2-acetamido-2-deoxy-alpha-D-ribo-hexopyranos-3-ulose <=> 2-Oxoglutarate + UDP-2-N-acetylglucose-2,3-diamine | cytosol | - | WP_088259969.1 | -
UDP-4''-ketopentose:UDP-4-amino-4-deoxy-L-arabinose aminotransferase | L-Glutamate + UDP-4-keto-pyranose <=> 2-Oxoglutarate + Uridine 5''-diphospho-{beta}-4-deoxy-4-amino-L-arabinose | cytosol | 2.6.1.87 | WP_088254866.1 | -
UDP-L-Ara4N formyltransferase | 10-Formyltetrahydrofolate + Uridine 5''-diphospho-{beta}-4-deoxy-4-amino-L-arabinose => H+ + 5,6,7,8-Tetrahydrofolate + Uridine 5''-diphospho-{beta}-4-deoxy-4-formamido-L-arabinose | cytosol | 2.1.2.13 | - | -
UDP-glucuronate C-4'' decarboxylase | Nicotinamide adenine dinucleotide + UDP-D-glucuronate => CO2 + Nicotinamide adenine dinucleotide - reduced + UDP-4-keto-pyranose | cytosol | 1.1.1.305 | - | -

Genes: WP_088259120.1, WP_088256544.1, WP_088260272.1, WP_088258957.1, WP_088255804.1, WP_088254399.1, WP_088253998.1, WP_088260826.1, WP_088254711.1, WP_088252226.1, WP_088254623.1, WP_088256490.1, WP_088254658.1, WP_088252019.1, WP_088254529.1, WP_088254823.1, WP_088252367.1, WP_088254268.1, WP_088259969.1, WP_088258308.1, WP_088252886.1, WP_088254866.1, WP_088254269.1, WP_088252483.1, WP_088257586.1, WP_088259605.1

Subsystem: Lipopolysaccharide Biosynthesis / Recycling